Organism: Desmodus rotundus. Proteins placed by automatic annotation (unreviewed entries).

Member: biliverdin reductase (EC 1.3.1.24). Genes: K9IHS3
  (4Z,15Z)-bilirubin IXalpha + NAD(+) = biliverdin IXalpha + NADH + H(+) [RHEA:15797]
  (4Z,15Z)-bilirubin IXalpha + NADP(+) = biliverdin IXalpha + NADPH + H(+) [RHEA:15793]

Pathway: protoheme degradation (porphyrin-containing compound metabolism) in Desmodus rotundus.
